# D-Amino acid metabolism - Candidatus Pantoea soli
KEGG pathway pdis00470
Organism: Candidatus Pantoea soli (Prokaryotes > Bacteria > Enterobacteria > Pantoea)
Projected from a reference pathway through KEGG orthologs, so not all of it need apply to this organism.
Class: Metabolism > Metabolism of other amino acids

## Reactions
L-Alanine <=> D-Alanine (R00401, EC 5.1.1.1). Catalysed by alanine racemase: alr (D8B20_09470), alr (D8B20_20625).
D-Alanine => D-Alanyl-D-alanine. ATP + 2 D-Alanine <=> ADP + Orthophosphate + D-Alanyl-D-alanine (R01150, EC 6.3.2.4). Catalysed by D-alanine-D-alanine ligase: D8B20_03305, D8B20_14890.
L-Aspartate <=> D-Aspartate (R00491, EC 5.1.1.13). Catalysed by aspartate racemase: D8B20_18710.
D-Glutamine => D-Glutamate. D-Glutamine + H2O <=> D-Glutamate + Ammonia (R01579, EC 3.5.1.2). Catalysed by glutaminase: D8B20_19340.
D-Glutamate => UDP-N-acetylmuramoyl-L-alanyl-D-glutamate. ATP + UDP-N-acetylmuramoyl-L-alanine + D-Glutamate <=> ADP + Orthophosphate + UDP-N-acetylmuramoyl-L-alanyl-D-glutamate (R02783, EC 6.3.2.9). Catalysed by UDP-N-acetylmuramoylalanine--D-glutamate ligase: D8B20_03285.
N-Acetyl-D-glutamate <=> N-Acetyl-L-glutamate (R13097, EC 5.1.1.25). Catalysed by L-Ala-D/L-Glu epimerase / N-acetyl-D-glutamate racemase: D8B20_08960.
L-Glutamate <=> D-Glutamate (R00260, EC 5.1.1.3). Catalysed by glutamate racemase: D8B20_16680.
D-Phenylalanine => Phenylpyruvate. D-Phenylalanine + H2O + Quinone <=> Phenylpyruvate + Ammonia + Hydroquinone (R01374, EC 1.4.5.1). Catalysed by D-amino-acid dehydrogenase: D8B20_09475, D8B20_20620.
D-Cysteine => Pyruvate. D-Cysteine + H2O <=> Hydrogen sulfide + Ammonia + Pyruvate (R01874, EC 4.4.1.15). Catalysed by D-cysteine desulfhydrase: D8B20_10295.
LL-2,6-Diaminoheptanedioate <=> meso-2,6-Diaminoheptanedioate (R02735, EC 5.1.1.7). Catalysed by diaminopimelate epimerase: D8B20_00695.
meso-2,6-Diaminoheptanedioate => L-Lysine. meso-2,6-Diaminoheptanedioate <=> L-Lysine + CO2 (R00451, EC 4.1.1.20). Catalysed by diaminopimelate decarboxylase: D8B20_13920.
